A KEGG organism pathway
Organism: Fulvitalea axinellae (Prokaryotes > Bacteria > Bacteroidota > Fulvitalea)
The steps and any description are KEGG's general ones. This genome's genes are matched to them by orthology.

Reactions
5-Carboxy-2-pentenoyl-CoA => (3S)-3-Hydroxyadipyl-CoA. 5-Carboxy-2-pentenoyl-CoA + H2O <=> (3S)-3-Hydroxyadipyl-CoA (R06942, EC 4.2.1.17). Catalysed by 3-hydroxyacyl-CoA dehydrogenase / enoyl-CoA hydratase / 3-hydroxybutyryl-CoA epimerase: fadJ (FUAX_21040).
(3S)-3-Hydroxyadipyl-CoA => 3-Oxoadipyl-CoA. (3S)-3-Hydroxyadipyl-CoA + NAD+ <=> 3-Oxoadipyl-CoA + NADH + H+ (R06941, EC 1.1.1.35). Catalysed by 3-hydroxyacyl-CoA dehydrogenase / enoyl-CoA hydratase / 3-hydroxybutyryl-CoA epimerase: fadJ.

The pathway described above: Caprolactam degradation - Fulvitalea axinellae
KEGG pathway fax00930
Class: Metabolism > Xenobiotics biodegradation and metabolism
